# Novobiocin biosynthesis - Virgibacillus natechei
KEGG pathway vnt00401
Organism: Virgibacillus natechei (Prokaryotes > Bacteria > Bacilli > Virgibacillus)
Projected from a reference pathway through KEGG orthologs, so not all of it need apply to this organism.
Only part of this genome's gene assignments is listed here.
Class: Metabolism > Biosynthesis of other secondary metabolites

## Reactions
* L-Tyrosine <=> 3-(4-Hydroxyphenyl)pyruvate. L-Tyrosine + 2-Oxoglutarate <=> 3-(4-Hydroxyphenyl)pyruvate + L-Glutamate (R00734, EC 2.6.1.1, 2.6.1.9). Catalysed by aspartate aminotransferase: OLD84_10060; histidinol-phosphate aminotransferase: hisC (OLD84_03570), hisC (OLD84_10175).
